Organism: Natronosporangium hydrolyticum. Proteins placed by automatic annotation (unreviewed entries).

Sub-pathway: UDP-alpha-D-glucuronate from UDP-alpha-D-glucose
Step 1 of 1: UDP-glucose 6-dehydrogenase (EC 1.1.1.22). Genes: JQS43_14615 (A0A895Y9B6), JQS43_20585 (A0A895YND8)
  UDP-alpha-D-glucose + 2 NAD(+) + H2O = UDP-alpha-D-glucuronate + 2 NADH + 3 H(+) [RHEA:23596]

Pathway: UDP-alpha-D-glucuronate biosynthesis (nucleotide-sugar biosynthesis) in Natronosporangium hydrolyticum.
